Organism: Ostreococcus lucimarinus
Source: MapMan bin assignment (Mercator4 X4, Ensembl Plants 39)

Genes assigned to this bin (3):
- OSTLU_19266 (predicted protein)
- OSTLU_51201 (predicted protein)
- OSTLU_88630 (hypothetical protein)

MapMan bin: Protein biosynthesis > aminoacyl-tRNA synthetase activities > asparagine-tRNA ligase
Identifier: 17.2.3
Parent bin: Protein biosynthesis > aminoacyl-tRNA synthetase activities
